KBase model GCF_001705175.1: Citrate cycle (TCA cycle)
Organism: Flavobacterium anhuiense
11 reactions and 11 genes.
The model file names no subsystems; reactions are grouped by the subsystem or pathway that their identifiers have in BiGG, VMH, KEGG or MetaCyc, so a group may be only a fragment of its pathway.

1. (S)-malate:NAD+ oxidoreductase, EC 1.1.1.299, 1.1.1.37
   NAD + L-Malate <-> NADH + Oxaloacetate + H+  (cytosol)
   Genes: mdh

2. acetyl-CoA:oxaloacetate C-acetyltransferase (thioester-hydrolysing), EC 2.3.3.1, 2.3.3.16, 2.3.3.3
   H2O + Acetyl-CoA + Oxaloacetate -> CoA + H+ + Citrate  (cytosol)
   Genes: BB050_RS10590

3. citrate hydro-lyase (cis-aconitate-forming), EC 4.2.1.3, 4.2.1.4
   Citrate <-> H2O + cis-Aconitate  (cytosol)
   Genes: BB050_RS03160 or BB050_RS03155

4. isocitrate hydro-lyase (cis-aconitate-forming), EC 4.2.1.3
   Isocitrate <-> H2O + cis-Aconitate  (cytosol)
   Genes: BB050_RS03160 or BB050_RS03155

5. Succinate:CoA ligase (ADP-forming), EC 6.2.1.5
   ATP + CoA + Succinate <-> ADP + Phosphate + Succinyl-CoA  (cytosol)
   Genes: sucD and sucC

6. succinyl-CoA:enzyme N6-(dihydrolipoyl)lysine S-succinyltransferase, EC 2.3.1.61
   Succinyl-CoA + Dihydrolipoamide <-> CoA + S-Succinyldihydrolipoamide  (cytosol)
   Genes: odhB

7. 3-Carboxy-1-hydroxypropyl-ThPP:lipoamde, EC 1.2.4.2
   Lipoamide + 3-Carboxy-1-hydroxypropyl-ThPP <-> TPP + S-Succinyldihydrolipoamide  (cytosol)
   Genes: BB050_RS06750

8. 2-Oxoglutarate:Thiamin diphosphate 2-oxidoreductase(decarboxylating, EC 1.2.4.2
   2-Oxoglutarate + TPP + H+ -> CO2 + 3-Carboxy-1-hydroxypropyl-ThPP  (cytosol)
   Genes: BB050_RS06750

9. (S)-malate hydro-lyase (fumarate-forming), EC 4.2.1.2
   L-Malate <-> H2O + Fumarate  (cytosol)
   Genes: BB050_RS08360 or fumC

10. Isocitrate:NADP+ oxidoreductase (decarboxylating), EC 1.1.1.42
   NADP + Isocitrate <-> NADPH + H+ + Oxalosuccinate  (cytosol)
   Genes: BB050_RS02245

11. oxalosuccinate carboxy-lyase (2-oxoglutarate-forming), EC 1.1.1.42, 4.1.1.-
   H+ + Oxalosuccinate -> CO2 + 2-Oxoglutarate  (cytosol)
   Genes: BB050_RS02245